Pathway: Steroid degradation - Bacillus halotolerans
KEGG pathway bht00984
Organism: Bacillus halotolerans (Prokaryotes > Bacteria > Bacilli > Bacillus)
The steps and any description are KEGG's general ones. This genome's genes are matched to them by orthology.
Only part of this genome's gene assignments is listed here.
Class: Metabolism > Xenobiotics biodegradation and metabolism

Reactions
* 3-[(3aS,4S,5R,7aS)-5-Hydroxy-7a-methyl-1-oxooctahydro-1H-inden-4-yl]-3-oxopropanoyl-CoA => Acetyl-CoA + (3aS,4S,5R,7aS)-5-Hydroxy-7a-methyl-1-oxooctahydro-1H-indene-4-carboxyl-CoA. 3-[(3aS,4S,5R,7aS)-5-Hydroxy-7a-methyl-1-oxooctahydro-1H-inden-4-yl]-3-oxopropanoyl-CoA + CoA <=> (3aS,4S,5R,7aS)-5-Hydroxy-7a-methyl-1-oxooctahydro-1H-indene-4-carboxyl-CoA + Acetyl-CoA (R13479, EC 2.3.1.16). Catalysed by acetyl-CoA acyltransferase: DIC78_14750.
* 9-Carboxy-6-methyl-3,7-dioxononanoyl-CoA => Acetyl-CoA + 7-Carboxy-4-methyl-5-oxoheptanoyl-CoA. 9-Carboxy-6-methyl-3,7-dioxononanoyl-CoA + CoA <=> 7-Carboxy-4-methyl-5-oxoheptanoyl-CoA + Acetyl-CoA (R13483, EC 2.3.1.16). Catalysed by acetyl-CoA acyltransferase: DIC78_14750.
* 3,24-Dioxocholest-4-en-26-oyl-CoA => Propanoyl-CoA + 3-Oxochol-4-en-24-oyl-CoA. 3,24-Dioxocholest-4-en-26-oyl-CoA + CoA <=> 3-Oxochol-4-en-24-oyl-CoA + Propanoyl-CoA (R13467, EC 2.3.1.16). Catalysed by acetyl-CoA acyltransferase: DIC78_14750.
* 3,22-Dioxochol-4-en-24-oyl-CoA => Acetyl-CoA + 3-Oxopregnene-20-carboxyl-CoA. 3,22-Dioxochol-4-en-24-oyl-CoA + CoA <=> 3-Oxopregnene-20-carboxyl-CoA + Acetyl-CoA (R13471, EC 2.3.1.16). Catalysed by acetyl-CoA acyltransferase: DIC78_14750.
